UMP biosynthesis via de novo pathway in Paenibacillus anaericanus

Class: Pyrimidine metabolism. Proteins placed by automatic annotation (unreviewed entries).

Sub-pathway: (S)-dihydroorotate from bicarbonate
Step 1 of 3: carbamoyl-phosphate synthase (glutamine-hydrolyzing) (EC 6.3.5.5); glutaminase (EC 3.5.1.2). Genes: carA (EJP82_05905, A0A433YDH1)
  hydrogencarbonate + L-glutamine + 2 ATP + H2O = carbamoyl phosphate + L-glutamate + 2 ADP + phosphate + 2 H(+) [RHEA:18633]
  L-glutamine + H2O = L-glutamate + NH4(+) [RHEA:15889]
Step 1 of 3: carbamoyl-phosphate synthase (glutamine-hydrolyzing) (EC 6.3.5.5); carbamoyl-phosphate synthase (ammonia) (EC 6.3.4.16). Genes: carB (EJP82_05900, A0A3S1DS73)
  hydrogencarbonate + L-glutamine + 2 ATP + H2O = carbamoyl phosphate + L-glutamate + 2 ADP + phosphate + 2 H(+) [RHEA:18633]
  hydrogencarbonate + NH4(+) + 2 ATP = carbamoyl phosphate + 2 ADP + phosphate + 2 H(+) [RHEA:18029]
Step 2 of 3: aspartate carbamoyltransferase (EC 2.1.3.2). Genes: pyrB (EJP82_05915, A0A3S1CB26)
  carbamoyl phosphate + L-aspartate = N-carbamoyl-L-aspartate + phosphate + H(+) [RHEA:20013]
Step 3 of 3: dihydroorotase (EC 3.5.2.3). Genes: pyrC (EJP82_05910, A0A433YDG5)
  (S)-dihydroorotate + H2O = N-carbamoyl-L-aspartate + H(+) [RHEA:24296]

Sub-pathway: orotate from (S)-dihydroorotate (quinone route)
Step 1 of 1: dihydroorotate dehydrogenase (quinone) (EC 1.3.5.2); dihydroorotate dehydrogenase (NAD(+)) (EC 1.3.1.14). Genes: pyrD (EJP82_19955, A0A433Y4Q5)
  (S)-dihydroorotate + a quinone = orotate + a quinol [RHEA:30187]
  (S)-dihydroorotate + NAD(+) = orotate + NADH + H(+) [RHEA:13513]

Sub-pathway: UMP from orotate
Step 1 of 2: orotate phosphoribosyltransferase (EC 2.4.2.10). Genes: pyrE (EJP82_05890, A0A433YDI0)
  orotidine 5'-phosphate + diphosphate = orotate + 5-phospho-alpha-D-ribose 1-diphosphate [RHEA:10380]
Step 2 of 2: orotidine-5'-phosphate decarboxylase (EC 4.1.1.23). Genes: pyrF (EJP82_05895, A0A3S1BRM7)
  orotidine 5'-phosphate + H(+) = UMP + CO2 [RHEA:11596]

Not placed at a step:
Member: dihydroorotate oxidase (fumarate) (EC 1.3.98.1). Genes: pyrD (EJP82_02595, A0A433YDX0)
  (S)-dihydroorotate + fumarate = orotate + succinate [RHEA:30059]
  (S)-dihydroorotate + A = orotate + AH2 [RHEA:18073]
